Organism: Litoreibacter ascidiaceicola. Proteins placed by automatic annotation (unreviewed entries).

Sub-pathway: (S)-tetrahydrodipicolinate from L-aspartate
Step 1 of 4: aspartate kinase (EC 2.7.2.4). Genes: SAMN05444273_103408 (A0A1M4Y3V4)
  L-aspartate + ATP = 4-phospho-L-aspartate + ADP [RHEA:23776]
Step 2 of 4: aspartate-semialdehyde dehydrogenase (EC 1.2.1.11). Genes: asd (SAMN05444273_105333, A0A1M5B654)
  L-aspartate 4-semialdehyde + phosphate + NADP(+) = 4-phospho-L-aspartate + NADPH + H(+) [RHEA:24284]
Step 3 of 4: 4-hydroxy-tetrahydrodipicolinate synthase (EC 4.3.3.7). Genes: dapA (SAMN05444273_105117, A0A1M5ANJ5)
  L-aspartate 4-semialdehyde + pyruvate = (2S,4S)-4-hydroxy-2,3,4,5-tetrahydrodipicolinate + H2O + H(+) [RHEA:34171]
Step 4 of 4: 4-hydroxy-tetrahydrodipicolinate reductase (EC 1.17.1.8). Genes: dapB (SAMN05444273_10886, A0A1M5D476)
  (S)-2,3,4,5-tetrahydrodipicolinate + NADP(+) + H2O = (2S,4S)-4-hydroxy-2,3,4,5-tetrahydrodipicolinate + NADPH + H(+) [RHEA:35331]
  (S)-2,3,4,5-tetrahydrodipicolinate + NAD(+) + H2O = (2S,4S)-4-hydroxy-2,3,4,5-tetrahydrodipicolinate + NADH + H(+) [RHEA:35323]

Sub-pathway: LL-2,6-diaminopimelate from (S)-tetrahydrodipicolinate (succinylase route)
Step 1 of 3: 2,3,4,5-tetrahydropyridine-2,6-dicarboxylate N-succinyltransferase (EC 2.3.1.117). Genes: dapD (SAMN05444273_105284, A0A1M5B2D2)
  (S)-2,3,4,5-tetrahydrodipicolinate + succinyl-CoA + H2O = (S)-2-succinylamino-6-oxoheptanedioate + CoA [RHEA:17325]
Step 3 of 3: succinyl-diaminopimelate desuccinylase (EC 3.5.1.18). Genes: dapE (SAMN05444273_105280, A0A1M5B2B6)
  N-succinyl-(2S,6S)-2,6-diaminopimelate + H2O = (2S,6S)-2,6-diaminopimelate + succinate [RHEA:22608]

Sub-pathway: DL-2,6-diaminopimelate from LL-2,6-diaminopimelate
Step 1 of 1: diaminopimelate epimerase (EC 5.1.1.7). Genes: dapF (SAMN05444273_106247, A0A1M5C1K9)
  (2S,6S)-2,6-diaminopimelate = meso-2,6-diaminopimelate [RHEA:15393]

Sub-pathway: L-lysine from DL-2,6-diaminopimelate
Step 1 of 1: diaminopimelate decarboxylase (EC 4.1.1.20). Genes: lysA (SAMN05444273_103115, A0A1M4XBI6)
  meso-2,6-diaminopimelate + H(+) = L-lysine + CO2 [RHEA:15101]

Pathway: L-lysine biosynthesis via DAP pathway (amino-acid biosynthesis) in Litoreibacter ascidiaceicola.
